Metabolic network rhea_VIBCH of Vibrio cholerae serotype O1 (strain ATCC 39315 / El Tor Inaba N16961): one group of reactions.

- UDP-N-acetylmuramate dehydrogenase: UDP-N-acetyl-alpha-D-muramate + NADP(+) <=> NADPH + H(+) + UDP-N-acetyl-3-O-(1-carboxyvinyl)-alpha-D-glucosamine [generic compartment 1]. Genes: VC_0318
- enoyl-[acyl-carrier-protein] reductase (NADH): a (2E)-enoyl-[ACP] + NADH <=> a 2,3-saturated acyl-[ACP] + NAD(+) [generic compartment 1]. Genes: VC_1738/VC_1739 or VC_A0784
- trans-2-enoyl-CoA reductase (NAD(+)): NADH + a (2E)-enoyl-CoA <=> NAD(+) + a 2,3-saturated acyl-CoA [generic compartment 1]. Genes: VC_1738/VC_1739
- dihydroorotate dehydrogenase (quinone): (S)-dihydroorotate + a quinone <=> orotate + a quinol [generic compartment 1]. Genes: VC_1491
- tRNA-dihydrouridine(20) synthase [NAD(P)(+)]: uridine(20) in tRNA + NADPH <=> 5,6-dihydrouridine(20) in tRNA + NADP(+) [generic compartment 1]. Genes: VC_0379
- tRNA-dihydrouridine(20) synthase [NAD(P)(+)]: uridine(20) in tRNA + NADH <=> 5,6-dihydrouridine(20) in tRNA + NAD(+) [generic compartment 1]. Genes: VC_0379
- tRNA-dihydrouridine(20a/20b) synthase [NAD(P)(+)]: uridine(20a) in tRNA + NADPH <=> 5,6-dihydrouridine(20a) in tRNA + NADP(+) [generic compartment 1]. Genes: VC_0379
- tRNA-dihydrouridine(20a/20b) synthase [NAD(P)(+)]: uridine(20a) in tRNA + NADH <=> 5,6-dihydrouridine(20a) in tRNA + NAD(+) [generic compartment 1]. Genes: VC_0379
- tRNA-dihydrouridine(16/17) synthase [NAD(P)(+)]: 5,6-dihydrouridine(16) in tRNA + NADP(+) <=> uridine(16) in tRNA + NADPH [generic compartment 1]. Genes: VC_1105
- tRNA-dihydrouridine(16/17) synthase [NAD(P)(+)]: 5,6-dihydrouridine(16) in tRNA + NAD(+) <=> uridine(16) in tRNA + NADH [generic compartment 1]. Genes: VC_1105
- 2,3-dihydro-2,3-dihydroxybenzoate dehydrogenase: (2S,3S)-2,3-dihydroxy-2,3-dihydrobenzoate + NAD(+) <=> NADH + H(+) + 2,3-dihydroxybenzoate [generic compartment 1]. Genes: VC_0774
- trans-2-enoyl-CoA reductase (NAD(+)): butanoyl-CoA + NAD(+) <=> NADH + (2E)-butenoyl-CoA + H(+) [generic compartment 1]. Genes: VC_1738/VC_1739
- coproporphyrinogen oxidase: 2 CO2 + protoporphyrinogen IX + 2 H2O <=> 2 H(+) + O2 + coproporphyrinogen III [generic compartment 1]. Genes: VC_0055

Group: Oxidoreductases: acting on the CH-CH group of donors (EC 1.3)
